Protein lipoylation via exogenous pathway in Centropus bengalensis

Class: Protein modification. Proteins placed by automatic annotation (unreviewed entries).

Sub-pathway: protein N(6)-(lipoyl)lysine from lipoate
Step 2 of 2: lipoyl amidotransferase (EC 2.3.1.200). Genes: Lipt1 (CENBEN_R10778, A0A852LFD5)
  N(6)-[(R)-lipoyl]-L-lysyl-[glycine-cleavage complex H protein] + L-lysyl-[lipoyl-carrier protein] = L-lysyl-[glycine-cleavage complex H protein] + N(6)-[(R)-lipoyl]-L-lysyl-[lipoyl-carrier protein] [RHEA:16413]
  (R)-lipoyl-5'-AMP + L-lysyl-[lipoyl-carrier protein] = N(6)-[(R)-lipoyl]-L-lysyl-[lipoyl-carrier protein] + AMP + 2 H(+) [RHEA:20473]
